Pyrimidine degradation in SAR86 cluster bacterium

Genome GCA_023703515.1 (Gammaproteobacteria); 2 of 7 orthologous groups present.

- RidA, Enamine deaminase RidA (COG0251; EC 3.5.99.10): M9B40_02475 (URQ63647.1, 121 aa)
  (1) 2-iminobutanoate + H2O = 2-oxobutanoate + NH4(+). (2) 2-iminopropanoate + H2O = pyruvate + NH4(+)
- NfnB, Malonic semialdehyde reductase (COG0778; EC 1.1.1.298): M9B40_01750 (URQ63506.1, 223 aa)
  3-hydroxypropanoate + NADP(+) = 3-oxopropanoate + NADPH + H(+)
Not found in this genome: SsuD (COG2141), PncA (COG1335), YdfG (COG4221), RutF (COG1853), UraA (COG2233)
